# Nucleotide excision repair - Aristaeella lactis
KEGG pathway alac03420
Organism: Aristaeella lactis (Prokaryotes > Bacteria > Clostridia > Aristaeella)
Projected from a reference pathway through KEGG orthologs, so not all of it need apply to this organism.
Only part of this genome's gene assignments is listed here.
Class: Genetic Information Processing > Replication and repair

Nucleotide excision repair (NER) is a mechanism to recognize and repair bulky DNA damage caused by compounds, environmental carcinogens, and exposure to UV-light. In humans hereditary defects in the NER pathway are linked to at least three diseases: xeroderma pigmentosum (XP), Cockayne syndrome (CS), and trichothiodystrophy (TTD). The repair of damaged DNA involves at least 30 polypeptides within two different sub-pathways of NER known as transcription-coupled repair (TCR-NER) and global genome repair (GGR-NER). TCR refers to the expedited repair of lesions located in the actively transcribed strand of genes by RNA polymerase II (RNAP II). In GGR-NER the first step of damage recognition involves XPC-hHR23B complex together with XPE complex (in prokaryotes, uvrAB complex). The following steps of GGR-NER and TCR-NER are similar.

Genes:
ligA (JYE50_03455): NAD-dependent DNA ligase LigA [K01972; EC 6.5.1.2]
polA (JYE50_12085): DNA polymerase I [K02335; EC 2.7.7.7]
JYE50_03450: UvrD-helicase domain-containing protein [K03657; EC 5.6.2.4]
JYE50_06480: UvrD-helicase domain-containing protein [K03657; EC 5.6.2.4]
uvrA (JYE50_11665): excinuclease ABC subunit UvrA [K03701]
uvrB (JYE50_01745): excinuclease ABC subunit UvrB [K03702]
uvrC (JYE50_08460): excinuclease ABC subunit UvrC [K03703]
mfd (JYE50_12575): transcription-repair coupling factor [K03723; EC 5.6.2.4]
